Toll-like receptor signaling pathway - Mya arenaria (softshell)
KEGG pathway maea04620
Organism: Mya arenaria (softshell) (Eukaryotes > Animals > other Protostomes > Mollusks)
Derived from the reference map by orthology, which does not show that the pathway is active here.
Only part of this genome's gene assignments is listed here.
Class: Organismal Systems > Immune system

Interactions and regulation (reference wiring, genes placed by orthology):
  Key: -> activation, -| inhibition, => induced expression, =| repressed expression, --- binding, -+- dissociation, ..> indirect effect, -/- lost interaction, ... state change.
  128234764 [TLR2] -> 128206985 [RAC1] group (128206985 [RAC1], 128208885 [RAC1], 128208891 [RAC1], 128210915 [RAC1], 128214326 [RAC1]); 128238987 [TOLLIP]
  128206985 [RAC1] group -> 128222877 [PIK3R1_2_3]
  128222877 [PIK3R1_2_3] -> 128207704 [AKT] (indirect effect)
  128227355 [TLR6] --- 128234764 [TLR2]
  128212527 [MAP3K7IP1] --- 128237193 [MAP3K7]
  128237193 [MAP3K7] -> 128222252 [MAP2K3]; 128204391 [MAP2K4]/128224027 [MAP2K7] (phosphorylation)
  128220115 [IRAK4] -> 128213804 [TRAF6]/128213900 [TRAF6]
  128213804 [TRAF6]/128213900 [TRAF6] -> 128237193 [MAP3K7]
  128213804 [TRAF6]/128213900 [TRAF6] -> 128237193 [MAP3K7]
  128208806 [TRAF3] -> 128218097 [TBK1]
  128220115 [IRAK4] --- 128213804 [TRAF6]/128213900 [TRAF6]

Genes:
  128217606: procathepsin L-like [K01371; EC 3.4.22.38]
  128244830: FAS-associated death domain protein [K02373]
  128222877: phosphatidylinositol 3-kinase regulatory subunit gamma-like [K02649]
  128231894: tumor necrosis factor receptor superfamily member 5 [K03160]
  128208806: TNF receptor-associated factor 3-like [K03174]
  128213804: TNF receptor-associated factor 6-like [K03175; EC 2.3.2.27]
  128213900: TNF receptor-associated factor 6-A-like [K03175; EC 2.3.2.27]
  128226805: mitogen-activated protein kinase kinase 1 [K04368; EC 2.7.12.2]
  128206985: ras-related C3 botulinum toxin substrate 1-like [K04392]
  128208885: ras-related C3 botulinum toxin substrate 1-like [K04392]
  128208891: ras-related protein Rac1-like isoform X1 [K04392]
  128210915: ras-related C3 botulinum toxin substrate 1 [K04392]
  128214326: ras-related protein ced-10-like [K04392]
  128212527: TAK1-binding protein 1 [K04403]
  128237193: mitogen-activated protein kinase kinase kinase 7 [K04427; EC 2.7.11.25]
  128204391: mitogen-activated protein kinase kinase 4 [K04430; EC 2.7.12.2]
  128224027: mitogen-activated protein kinase kinase 7 [K04431; EC 2.7.12.2]
  128222252: mitogen-activated protein kinase kinase 3 [K04432; EC 2.7.12.2]
  128214773: transcription factor AP-1 [K04448]
  128207704: RAC serine/threonine-protein kinase [K04456; EC 2.7.11.1]
  128217320: inhibitor of nuclear factor kappa-B kinase subunit alpha [K04467; EC 2.7.11.10]
  128220115: interleukin-1 receptor-associated kinase 4 [K04733; EC 2.7.11.1]
  128228747: NF-kappa-B inhibitor alpha-like [K04734]
  128205254: toll-like receptor 2 type-2 [K05401]
  128240144: P-granule-associated novel protein 1-like [K05401]
  128238987: toll-interacting protein [K05402]
  128218097: serine/threonine-protein kinase TBK1-like [K05410; EC 2.7.11.10]
  128234764: toll-like receptor 4 [K10159]
  128227355: toll-like receptor 6 [K10169]
  128216476: toll-like receptor 8 [K10170]
